Pyridoxine 5'-phosphate biosynthesis in Veronia pacifica

Class: Cofactor biosynthesis. Proteins placed by automatic annotation (unreviewed entries).

Sub-pathway: pyridoxine 5'-phosphate from D-erythrose 4-phosphate
Step 1 of 5: erythrose-4-phosphate dehydrogenase (EC 1.2.1.72). Genes: gapA (A8L45_11320, A0A1C3EIY2)
  D-erythrose 4-phosphate + NAD(+) + H2O = 4-phospho-D-erythronate + NADH + 2 H(+) [RHEA:12056]
Step 2 of 5: 4-phosphoerythronate dehydrogenase (EC 1.1.1.290). Genes: pdxB (A8L45_16165, A0A1C3EEI7)
  4-phospho-D-erythronate + NAD(+) = (R)-3-hydroxy-2-oxo-4-phosphooxybutanoate + NADH + H(+) [RHEA:18829]
Step 3 of 5: phosphoserine transaminase (EC 2.6.1.52). Genes: serC (A8L45_07070, A0A1C3EM51)
  4-(phosphooxy)-L-threonine + 2-oxoglutarate = (R)-3-hydroxy-2-oxo-4-phosphooxybutanoate + L-glutamate [RHEA:16573]
  O-phospho-L-serine + 2-oxoglutarate = 3-phosphooxypyruvate + L-glutamate [RHEA:14329]
Step 4 of 5: 4-hydroxythreonine-4-phosphate dehydrogenase (EC 1.1.1.262). Genes: pdxA (A8L45_03915, A0A1C3EQ90)
  4-(phosphooxy)-L-threonine + NAD(+) = 3-amino-2-oxopropyl phosphate + CO2 + NADH [RHEA:32275]
Step 5 of 5: pyridoxine 5'-phosphate synthase (EC 2.6.99.2). Genes: pdxJ (A8L45_11425, A0A1C3EJ11)
  3-amino-2-oxopropyl phosphate + 1-deoxy-D-xylulose 5-phosphate = pyridoxine 5'-phosphate + phosphate + 2 H2O + H(+) [RHEA:15265]
